A KEGG organism pathway
Organism: Rahnella sikkimica (Prokaryotes > Bacteria > Enterobacteria > Rahnella)
Projected from a reference pathway through KEGG orthologs, so not all of it need apply to this organism.

Reactions
- Chloroacetaldehyde => Chloroacetic acid. Chloroacetaldehyde + NAD+ + H2O <=> Chloroacetic acid + NADH + H+ (R05286, EC 1.2.1.3). Catalysed by aldehyde dehydrogenase (NAD+): BV494_18695.
- Chloroacetic acid => Glycolate. Chloroacetic acid + H2O <=> Glycolate + Hydrochloric acid (R05287, EC 3.8.1.3). Catalysed by haloacetate dehalogenase: BV494_02255.
- trans-3-Chloro-2-propene-1-ol => trans-3-Chloroallyl aldehyde. trans-3-Chloro-2-propene-1-ol + NAD+ <=> trans-3-Chloroallyl aldehyde + NADH + H+ (R05233, EC 1.1.1.1). Catalysed by S-(hydroxymethyl)glutathione dehydrogenase / alcohol dehydrogenase: BV494_02380; acetaldehyde dehydrogenase / alcohol dehydrogenase: BV494_03630; alcohol dehydrogenase, propanol-preferring: BV494_09100; alcohol dehydrogenase: BV494_13995.
- trans-3-Chloroallyl aldehyde => trans-3-Chloroacrylic acid. trans-3-Chloroallyl aldehyde + H2O <=> trans-3-Chloroacrylic acid + 2 H+ (R05237, EC 1.2.1.3). Catalysed by aldehyde dehydrogenase (NAD+): BV494_18695.
- cis-3-Chloro-2-propene-1-ol => cis-3-Chloroallyl aldehyde. cis-3-Chloro-2-propene-1-ol + NAD+ <=> cis-3-Chloroallyl aldehyde + NADH + H+ (R05234, EC 1.1.1.1). Catalysed by S-(hydroxymethyl)glutathione dehydrogenase / alcohol dehydrogenase: BV494_02380; acetaldehyde dehydrogenase / alcohol dehydrogenase: BV494_03630; alcohol dehydrogenase, propanol-preferring: BV494_09100; alcohol dehydrogenase: BV494_13995.
- cis-3-Chloroallyl aldehyde => cis-3-Chloroacrylic acid. cis-3-Chloroallyl aldehyde + H2O <=> cis-3-Chloroacrylic acid + 2 H+ (R05238, EC 1.2.1.3). Catalysed by aldehyde dehydrogenase (NAD+): BV494_18695.

This pathway is Chloroalkane and chloroalkene degradation - Rahnella sikkimica.
KEGG pathway rox00625
Class: Metabolism > Xenobiotics biodegradation and metabolism
